CTP biosynthesis via de novo pathway in Sanguibacter gelidistatuariae

Class: Pyrimidine metabolism. Proteins placed by automatic annotation (unreviewed entries).

Sub-pathway: UDP from UMP (UMPK route)
Step 1 of 1: UMP kinase (EC 2.7.4.22). Genes: pyrH (SAMN05216410_2169, A0A1G6NMB9)
  UMP + ATP = UDP + ADP [RHEA:24400]

Sub-pathway: CTP from UDP
Step 2 of 2: CTP synthase (glutamine hydrolyzing) (EC 6.3.4.2). Genes: pyrG (SAMN05216410_3190, A0A1G6TT79)
  UTP + L-glutamine + ATP + H2O = CTP + L-glutamate + ADP + phosphate + 2 H(+) [RHEA:26426]
  L-glutamine + H2O = L-glutamate + NH4(+) [RHEA:15889]
  UTP + NH4(+) + ATP = CTP + ADP + phosphate + 2 H(+) [RHEA:16597]
